Cell wall organisation > sporopollenin > export
Brachypodium distachyon, MapMan bin assignment (PLAZA 5.0)

Identifier: 21.8.2
Parent bin: Cell wall organisation > sporopollenin
Child terms with annotated genes: Cell wall organisation > sporopollenin > export > sporopollenin precursor exporter (1)

Cell wall organisation > sporopollenin > export > sporopollenin precursor exporter (1):
- LOC100836009 (ABC transporter G family member 26)
